Organism: Candolleomyces aberdarensis. Proteins placed by automatic annotation (unreviewed entries).

Sub-pathway: isopentenyl diphosphate from (R)-mevalonate
Step 1 of 3: mevalonate kinase (EC 2.7.1.36). Genes: EST38_g1553 (A0A4Q2DVR0)
  (R)-mevalonate + ATP = (R)-5-phosphomevalonate + ADP + H(+) [RHEA:17065]
Step 3 of 3: diphosphomevalonate decarboxylase (EC 4.1.1.33). Genes: EST38_g10067 (A0A4Q2D8D3)
  (R)-5-diphosphomevalonate + ATP = isopentenyl diphosphate + ADP + CO2 + phosphate [RHEA:23732]

Not placed at a step:
Other members. Genes: EST38_g4208 (A0A4Q2DNL4)

Pathway: isopentenyl diphosphate biosynthesis via mevalonate pathway (isoprenoid biosynthesis) in Candolleomyces aberdarensis.
